One subsystem of Gut microbiome atlas model msp_1261, a genome-scale metabolic model of unclassified Clostridiales 2 (metagenomic species pangenome msp_1261): 6 reactions.
The model file names no subsystems; reactions are grouped by the subsystem or pathway that their identifiers have in BiGG, VMH, KEGG or MetaCyc, so a group may be only a fragment of its pathway.

1. beta-D-Galactosyl-1,4-beta-D-glucosylceramide galactohydrolase, EC 3.2.1.23
   H2O + LacCer -> beta D-Galactose + Glucocerebroside  (cytosol)

2. D-Glucosyl-N-acylsphingosine glucohydrolase, EC 3.2.1.45
   H2O + Glucocerebroside -> D-Glucose + Ceramide  (cytosol)

3. Acylneuraminyl hydrolase, EC 3.2.1.18
   H2O + GM4 -> Neu5Ac + Cerebroside  (cytosol)

4. Sulfatide sulfohydrolase, EC 3.1.6.1, 3.1.6.8
   H2O + Sulfatide -> Sulfate + H+ + Cerebroside  (cytosol)

5. beta-D-Galactosyl-1,4-beta-D-glucosylceramide galactohydrolase, EC 3.2.1.23
   H2O + LacCer -> Galactose + Glucocerebroside  (cytosol)

6. Digalactosylceramide galactohydrolase, EC 3.2.1.22
   H2O + Digalactosylceramide -> Galactose + Cerebroside  (cytosol)

Subsystem: Sphingolipid metabolism